Organism: Lupinus albus
Source: MapMan bin assignment (PLAZA 5.0)

Genes assigned to this bin (1):
- Lalb_Chr08g0240121

MapMan bin: RNA processing > organelle machinery > RNA modification > C-to-U RNA editing > RNA editing co-factor (WTG1)
Identifier: 16.11.3.3.5
Parent bin: RNA processing > organelle machinery > RNA modification > C-to-U RNA editing
